A KEGG organism pathway
Organism: Candidatus Viadribacter manganicus (Prokaryotes > Bacteria > Alphaproteobacteria > Viadribacter)
The steps and any description are KEGG's general ones. This genome's genes are matched to them by orthology.

Reaction sequence 1 (genes listed for only part of it)
1. GTP => 2,5-Diamino-6-(5-phospho-D-ribosylamino)pyrimidin-4(3H)-one. GTP + 4 H2O <=> Formate + 2,5-Diamino-6-(5-phospho-D-ribosylamino)pyrimidin-4(3H)-one + 2 Orthophosphate (R00425, EC 3.5.4.25). Catalysed by 3,4-dihydroxy 2-butanone 4-phosphate synthase / GTP cyclohydrolase II: ATE48_01135.
2. 2,5-Diamino-6-(5-phospho-D-ribosylamino)pyrimidin-4(3H)-one => 5-Amino-6-(5'-phosphoribosylamino)uracil. 2,5-Diamino-6-(5-phospho-D-ribosylamino)pyrimidin-4(3H)-one + H2O <=> 5-Amino-6-(5'-phosphoribosylamino)uracil + Ammonia (R03459, EC 3.5.4.26). Catalysed by diaminohydroxyphosphoribosylaminopyrimidine deaminase / 5-amino-6-(5-phosphoribosylamino)uracil reductase: ATE48_01145.
3. 5-Amino-6-(5'-phosphoribosylamino)uracil => 5-Amino-6-(5'-phospho-D-ribitylamino)uracil. 5-Amino-6-(5'-phospho-D-ribitylamino)uracil + NADP+ <=> 5-Amino-6-(5'-phosphoribosylamino)uracil + NADPH + H+ (R03458, EC 1.1.1.193). Catalysed by diaminohydroxyphosphoribosylaminopyrimidine deaminase / 5-amino-6-(5-phosphoribosylamino)uracil reductase: ATE48_01145.
4. 5-Amino-6-(5'-phospho-D-ribitylamino)uracil => 5-Amino-6-(1-D-ribitylamino)uracil. Reaction R07280. No gene is listed for this step.
5. New starting compound: D-Ribulose 5-phosphate => L-3,4-Dihydroxybutan-2-one 4-phosphate. D-Ribulose 5-phosphate <=> L-3,4-Dihydroxybutan-2-one 4-phosphate + Formate (R07281, EC 4.1.99.12). Catalysed by 3,4-dihydroxy 2-butanone 4-phosphate synthase / GTP cyclohydrolase II: ATE48_01135.
6. 5-Amino-6-(1-D-ribitylamino)uracil + L-3,4-Dihydroxybutan-2-one 4-phosphate => 6,7-Dimethyl-8-(D-ribityl)lumazine. 5-Amino-6-(1-D-ribitylamino)uracil + L-3,4-Dihydroxybutan-2-one 4-phosphate <=> 6,7-Dimethyl-8-(D-ribityl)lumazine + 2 H2O + Orthophosphate (R04457, EC 2.5.1.78). Catalysed by 6,7-dimethyl-8-ribityllumazine synthase: ATE48_01130.
7. 6,7-Dimethyl-8-(D-ribityl)lumazine => Riboflavin. 2 6,7-Dimethyl-8-(D-ribityl)lumazine <=> Riboflavin + 5-Amino-6-(1-D-ribitylamino)uracil (R00066, EC 2.5.1.9). Catalysed by riboflavin synthase: ATE48_01140.
8. Riboflavin => FMN. ATP + Riboflavin <=> ADP + FMN (R00549, EC 2.7.1.26). Catalysed by riboflavin kinase / FMN adenylyltransferase: ATE48_03865.
9. FMN => FAD. ATP + FMN <=> Diphosphate + FAD (R00161, EC 2.7.7.2). Catalysed by riboflavin kinase / FMN adenylyltransferase: ATE48_03865.

Further reactions
  FMN => Riboflavin. FMN + H2O <=> Riboflavin + Orthophosphate (R00548, EC 3.1.3.2). Catalysed by acid phosphatase (class A): ATE48_13570; tartrate-resistant acid phosphatase type 5: ATE48_14500.
  Dimethylallyl diphosphate => Dimethylallyl phosphate. Dimethylallyl diphosphate + H2O <=> Dimethylallyl phosphate + Orthophosphate (R12896, EC 3.6.1.-). Catalysed by ADP-ribose diphosphatase: ATE48_17085.

The pathway described above: Riboflavin metabolism - Candidatus Viadribacter manganicus
KEGG pathway cbot00740
Class: Metabolism > Metabolism of cofactors and vitamins
